One subsystem of EMBL GEMs Sediminispirochaeta smaragdinae DSM 11293, a genome-scale metabolic model of Sediminispirochaeta smaragdinae DSM 11293: 5 reactions and 5 genes.
The model file names no subsystems; reactions are grouped by the subsystem or pathway that their identifiers have in BiGG, VMH, KEGG or MetaCyc, so a group may be only a fragment of its pathway.

reaction | equation | compartment | EC | gene rule | PMID
DCTP deaminase | CTP + H+ + H2O => Ammonium + UTP | cytosol | 3.5.4.13 | WP_013252757.1 | -
Pyrimidine-nucleoside phosphorylase (cytosine) | Cytosine + Alpha-D-Ribose 1-phosphate => Cytidine + Phosphate | cytosol | 2.4.2.2 | WP_013256686.1 | -
ITP:cytidine 5'-phosphotransferase | Cytidine + ITP => CMP + H+ + IDP | cytosol | 2.7.1.48 | WP_013254817.1 | -
Thymidylate synthase (FAD dependent) | DUMP + H+ + 5,10-Methylenetetrahydrofolate + NADPH => DTMP + NADP+ + 5,6,7,8-Tetrahydrofolate | cytosol | 2.1.1.148 | WP_013256643.1 | -
Uridine kinase (ITP:Uridine) | ITP + Uridine => H+ + IDP + UMP | cytosol | 2.7.1.48 | WP_013254817.1 or WP_013255717.1 | -

Genes: WP_013252757.1, WP_013254817.1, WP_013256686.1, WP_013256643.1, WP_013255717.1

Subsystem: Pyrimidine metabolism